D-gluconate degradation in Rostratula benghalensis

Class: Carbohydrate acid metabolism. Proteins placed by automatic annotation (unreviewed entries).

Member: gluconokinase (EC 2.7.1.12). Genes: Idnk (ROSBEN_R02937, A0A7L0DAQ4)
  D-gluconate + ATP = 6-phospho-D-gluconate + ADP + H(+) [RHEA:19433]
